DTTP biosynthesis in Echinococcus granulosus

Class: Pyrimidine metabolism. Proteins placed by automatic annotation (unreviewed entries).

Member: thymidylate synthase (EC 2.1.1.45). Genes: EGR_05276 (W6UED6)
  dUMP + (6R)-5,10-methylene-5,6,7,8-tetrahydrofolate = 7,8-dihydrofolate + dTMP [RHEA:12104]
